# Fatty acid biosynthesis - Bacillus freudenreichii
KEGG pathway bfd00061
Organism: Bacillus freudenreichii (Prokaryotes > Bacteria > Bacilli > Bacillus)
The steps and any description are KEGG's general ones. This genome's genes are matched to them by orthology.
Class: Metabolism > Lipid metabolism

Fatty acid biosynthesis, elongation (module M00083, complete in this genome):
1) Acetyl-[acyl-carrier protein] + Malonyl-[acyl-carrier protein] => Acetoacetyl-[acp]. Acetyl-[acyl-carrier protein] + Malonyl-[acyl-carrier protein] <=> Acetoacetyl-[acp] + CO2 + Acyl-carrier protein (R04355, EC 2.3.1.179). Catalysed by 3-oxoacyl-[acyl-carrier-protein] synthase II: NCTC4823_02003, fabF (NCTC4823_02784).
2) Acetoacetyl-[acp] <=> (3R)-3-Hydroxybutanoyl-[acyl-carrier protein]. (3R)-3-Hydroxybutanoyl-[acyl-carrier protein] + NADP+ <=> Acetoacetyl-[acp] + NADPH + H+ (R04533, EC 1.1.1.100). Catalysed by 3-oxoacyl-[acyl-carrier protein] reductase: fabG_1 (NCTC4823_00087), fabG_2 (NCTC4823_00193), fabG_4 (NCTC4823_02199), fabG_5 (NCTC4823_02422), fabG_6 (NCTC4823_02515), fabG_7 (NCTC4823_02670).
3) (3R)-3-Hydroxybutanoyl-[acyl-carrier protein] <=> But-2-enoyl-[acyl-carrier protein]. (3R)-3-Hydroxybutanoyl-[acyl-carrier protein] <=> But-2-enoyl-[acyl-carrier protein] + H2O (R04428, EC 4.2.1.59). Catalysed by 3-hydroxyacyl-[acyl-carrier-protein] dehydratase: fabZ_1 (NCTC4823_00475), fabZ_2 (NCTC4823_01653).
4) But-2-enoyl-[acyl-carrier protein] <=> Butyryl-[acp]. Butyryl-[acp] + NAD+ <=> But-2-enoyl-[acyl-carrier protein] + NADH + H+ (R04429, EC 1.3.1.9). Catalysed by enoyl-[acyl-carrier protein] reductase I: fabI (NCTC4823_02764); enoyl-[acyl-carrier protein] reductase II: NCTC4823_02124. Alternatively: Butyryl-[acp] + NADP+ <=> But-2-enoyl-[acyl-carrier protein] + NADPH + H+ (R04430, EC 1.3.1.10, 1.3.1.104). Catalysed by enoyl-[acyl-carrier protein] reductase I: fabI; enoyl-[acyl-carrier protein] reductase III: fabL (NCTC4823_02971).
5) Butyryl-[acp] + Malonyl-[acyl-carrier protein] => 3-Oxohexanoyl-[acp]. Butyryl-[acp] + Malonyl-[acyl-carrier protein] <=> 3-Oxohexanoyl-[acp] + CO2 + Acyl-carrier protein (R04952, EC 2.3.1.179). Catalysed by 3-oxoacyl-[acyl-carrier-protein] synthase II: NCTC4823_02003, fabF.
6) 3-Oxohexanoyl-[acp] <=> (3R)-3-Hydroxyhexanoyl-[acyl-carrier protein]. (3R)-3-Hydroxyhexanoyl-[acyl-carrier protein] + NADP+ <=> 3-Oxohexanoyl-[acp] + NADPH + H+ (R04953, EC 1.1.1.100). Catalysed by 3-oxoacyl-[acyl-carrier protein] reductase: fabG_1, fabG_2, fabG_4, fabG_5, fabG_6, fabG_7.
7) (3R)-3-Hydroxyhexanoyl-[acyl-carrier protein] <=> trans-Hex-2-enoyl-[acp]. (3R)-3-Hydroxyhexanoyl-[acyl-carrier protein] <=> trans-Hex-2-enoyl-[acp] + H2O (R04954, EC 4.2.1.59). Catalysed by 3-hydroxyacyl-[acyl-carrier-protein] dehydratase: fabZ_1, fabZ_2.
8) trans-Hex-2-enoyl-[acp] <=> Hexanoyl-[acp]. Hexanoyl-[acp] + NAD+ <=> trans-Hex-2-enoyl-[acp] + NADH + H+ (R04955, EC 1.3.1.9). Catalysed by enoyl-[acyl-carrier protein] reductase I: fabI; enoyl-[acyl-carrier protein] reductase II: NCTC4823_02124. Alternatively: Hexanoyl-[acp] + NADP+ <=> trans-Hex-2-enoyl-[acp] + NADPH + H+ (R04956, EC 1.3.1.10, 1.3.1.104). Catalysed by enoyl-[acyl-carrier protein] reductase I: fabI; enoyl-[acyl-carrier protein] reductase III: fabL.
9) Hexanoyl-[acp] + Malonyl-[acyl-carrier protein] => 3-Oxooctanoyl-[acp]. Hexanoyl-[acp] + Malonyl-[acyl-carrier protein] <=> 3-Oxooctanoyl-[acp] + CO2 + Acyl-carrier protein (R04957, EC 2.3.1.179). Catalysed by 3-oxoacyl-[acyl-carrier-protein] synthase II: NCTC4823_02003, fabF.
10) 3-Oxooctanoyl-[acp] <=> (3R)-3-Hydroxyoctanoyl-[acyl-carrier protein]. (3R)-3-Hydroxyoctanoyl-[acyl-carrier protein] + NADP+ <=> 3-Oxooctanoyl-[acp] + NADPH + H+ (R04536, EC 1.1.1.100). Catalysed by 3-oxoacyl-[acyl-carrier protein] reductase: fabG_1, fabG_2, fabG_4, fabG_5, fabG_6, fabG_7.
11) (3R)-3-Hydroxyoctanoyl-[acyl-carrier protein] <=> trans-Oct-2-enoyl-[acp]. (3R)-3-Hydroxyoctanoyl-[acyl-carrier protein] <=> trans-Oct-2-enoyl-[acp] + H2O (R04537, EC 4.2.1.59). Catalysed by 3-hydroxyacyl-[acyl-carrier-protein] dehydratase: fabZ_1, fabZ_2.
12) trans-Oct-2-enoyl-[acp] <=> Octanoyl-[acp]. Octanoyl-[acp] + NAD+ <=> trans-Oct-2-enoyl-[acp] + NADH + H+ (R04958, EC 1.3.1.9). Catalysed by enoyl-[acyl-carrier protein] reductase I: fabI; enoyl-[acyl-carrier protein] reductase II: NCTC4823_02124. Alternatively: Octanoyl-[acp] + NADP+ <=> trans-Oct-2-enoyl-[acp] + NADPH + H+ (R04959, EC 1.3.1.10, 1.3.1.104). Catalysed by enoyl-[acyl-carrier protein] reductase I: fabI; enoyl-[acyl-carrier protein] reductase III: fabL.
13) Octanoyl-[acp] + Malonyl-[acyl-carrier protein] => 3-Oxodecanoyl-[acp]. Octanoyl-[acp] + Malonyl-[acyl-carrier protein] <=> 3-Oxodecanoyl-[acp] + CO2 + Acyl-carrier protein (R04960, EC 2.3.1.179). Catalysed by 3-oxoacyl-[acyl-carrier-protein] synthase II: NCTC4823_02003, fabF.
14) 3-Oxodecanoyl-[acp] <=> (3R)-3-Hydroxydecanoyl-[acyl-carrier protein]. (3R)-3-Hydroxydecanoyl-[acyl-carrier protein] + NADP+ <=> 3-Oxodecanoyl-[acp] + NADPH (R04534, EC 1.1.1.100). Catalysed by 3-oxoacyl-[acyl-carrier protein] reductase: fabG_1, fabG_2, fabG_4, fabG_5, fabG_6, fabG_7.
15) (3R)-3-Hydroxydecanoyl-[acyl-carrier protein] <=> trans-Dec-2-enoyl-[acp]. (3R)-3-Hydroxydecanoyl-[acyl-carrier protein] <=> trans-Dec-2-enoyl-[acp] + H2O (R04535, EC 4.2.1.59). Catalysed by 3-hydroxyacyl-[acyl-carrier-protein] dehydratase: fabZ_1, fabZ_2.
16) trans-Dec-2-enoyl-[acp] <=> Decanoyl-[acp]. Decanoyl-[acp] + NAD+ <=> trans-Dec-2-enoyl-[acp] + NADH + H+ (R04961, EC 1.3.1.9). Catalysed by enoyl-[acyl-carrier protein] reductase I: fabI; enoyl-[acyl-carrier protein] reductase II: NCTC4823_02124. Alternatively: Decanoyl-[acp] + NADP+ <=> trans-Dec-2-enoyl-[acp] + NADPH + H+ (R04962, EC 1.3.1.10, 1.3.1.104). Catalysed by enoyl-[acyl-carrier protein] reductase I: fabI; enoyl-[acyl-carrier protein] reductase III: fabL.
17) Decanoyl-[acp] + Malonyl-[acyl-carrier protein] => 3-Oxododecanoyl-[acp]. Decanoyl-[acp] + Malonyl-[acyl-carrier protein] <=> 3-Oxododecanoyl-[acp] + CO2 + Acyl-carrier protein (R04963, EC 2.3.1.179). Catalysed by 3-oxoacyl-[acyl-carrier-protein] synthase II: NCTC4823_02003, fabF.
18) 3-Oxododecanoyl-[acp] <=> (3R)-3-Hydroxydodecanoyl-[acyl-carrier protein]. (3R)-3-Hydroxydodecanoyl-[acyl-carrier protein] + NADP+ <=> 3-Oxododecanoyl-[acp] + NADPH + H+ (R04964, EC 1.1.1.100). Catalysed by 3-oxoacyl-[acyl-carrier protein] reductase: fabG_1, fabG_2, fabG_4, fabG_5, fabG_6, fabG_7.
19) (3R)-3-Hydroxydodecanoyl-[acyl-carrier protein] <=> trans-Dodec-2-enoyl-[acp]. (3R)-3-Hydroxydodecanoyl-[acyl-carrier protein] <=> trans-Dodec-2-enoyl-[acp] + H2O (R04965, EC 4.2.1.59). Catalysed by 3-hydroxyacyl-[acyl-carrier-protein] dehydratase: fabZ_1, fabZ_2.
20) trans-Dodec-2-enoyl-[acp] <=> Dodecanoyl-[acyl-carrier protein]. Dodecanoyl-[acyl-carrier protein] + NAD+ <=> trans-Dodec-2-enoyl-[acp] + NADH + H+ (R04724, EC 1.3.1.9). Catalysed by enoyl-[acyl-carrier protein] reductase I: fabI; enoyl-[acyl-carrier protein] reductase II: NCTC4823_02124. Alternatively: Dodecanoyl-[acyl-carrier protein] + NADP+ <=> trans-Dodec-2-enoyl-[acp] + NADPH + H+ (R04725, EC 1.3.1.10, 1.3.1.104). Catalysed by enoyl-[acyl-carrier protein] reductase I: fabI; enoyl-[acyl-carrier protein] reductase III: fabL.
21) Dodecanoyl-[acyl-carrier protein] + Malonyl-[acyl-carrier protein] => 3-Oxotetradecanoyl-[acp]. Dodecanoyl-[acyl-carrier protein] + Malonyl-[acyl-carrier protein] <=> 3-Oxotetradecanoyl-[acp] + CO2 + Acyl-carrier protein (R04726, EC 2.3.1.179). Catalysed by 3-oxoacyl-[acyl-carrier-protein] synthase II: NCTC4823_02003, fabF.
22) 3-Oxotetradecanoyl-[acp] <=> (3R)-3-Hydroxytetradecanoyl-[acyl-carrier protein]. (3R)-3-Hydroxytetradecanoyl-[acyl-carrier protein] + NADP+ <=> 3-Oxotetradecanoyl-[acp] + NADPH + H+ (R04566, EC 1.1.1.100). Catalysed by 3-oxoacyl-[acyl-carrier protein] reductase: fabG_1, fabG_2, fabG_4, fabG_5, fabG_6, fabG_7.
23) (3R)-3-Hydroxytetradecanoyl-[acyl-carrier protein] <=> trans-Tetradec-2-enoyl-[acp]. (3R)-3-Hydroxytetradecanoyl-[acyl-carrier protein] <=> trans-Tetradec-2-enoyl-[acp] + H2O (R04568, EC 4.2.1.59). Catalysed by 3-hydroxyacyl-[acyl-carrier-protein] dehydratase: fabZ_1, fabZ_2.
24) trans-Tetradec-2-enoyl-[acp] <=> Tetradecanoyl-[acp]. Tetradecanoyl-[acp] + NAD+ <=> trans-Tetradec-2-enoyl-[acp] + NADH + H+ (R04966, EC 1.3.1.9). Catalysed by enoyl-[acyl-carrier protein] reductase I: fabI; enoyl-[acyl-carrier protein] reductase II: NCTC4823_02124. Alternatively: Tetradecanoyl-[acp] + NADP+ <=> trans-Tetradec-2-enoyl-[acp] + NADPH + H+ (R04967, EC 1.3.1.10, 1.3.1.104). Catalysed by enoyl-[acyl-carrier protein] reductase I: fabI; enoyl-[acyl-carrier protein] reductase III: fabL.
25) Tetradecanoyl-[acp] + Malonyl-[acyl-carrier protein] => 3-Oxohexadecanoyl-[acp]. Tetradecanoyl-[acp] + Malonyl-[acyl-carrier protein] <=> 3-Oxohexadecanoyl-[acp] + CO2 + Acyl-carrier protein (R04968, EC 2.3.1.179). Catalysed by 3-oxoacyl-[acyl-carrier-protein] synthase II: NCTC4823_02003, fabF.
26) 3-Oxohexadecanoyl-[acp] <=> (3R)-3-Hydroxypalmitoyl-[acyl-carrier protein]. (3R)-3-Hydroxypalmitoyl-[acyl-carrier protein] + NADP+ <=> 3-Oxohexadecanoyl-[acp] + NADPH + H+ (R04543, EC 1.1.1.100). Catalysed by 3-oxoacyl-[acyl-carrier protein] reductase: fabG_1, fabG_2, fabG_4, fabG_5, fabG_6, fabG_7.
27) (3R)-3-Hydroxypalmitoyl-[acyl-carrier protein] <=> trans-Hexadec-2-enoyl-[acp]. (3R)-3-Hydroxypalmitoyl-[acyl-carrier protein] <=> trans-Hexadec-2-enoyl-[acp] + H2O (R04544, EC 4.2.1.59). Catalysed by 3-hydroxyacyl-[acyl-carrier-protein] dehydratase: fabZ_1, fabZ_2.
28) trans-Hexadec-2-enoyl-[acp] <=> Hexadecanoyl-[acp]. Hexadecanoyl-[acp] + NAD+ <=> trans-Hexadec-2-enoyl-[acp] + NADH + H+ (R04969, EC 1.3.1.9). Catalysed by enoyl-[acyl-carrier protein] reductase I: fabI; enoyl-[acyl-carrier protein] reductase II: NCTC4823_02124. Alternatively: Hexadecanoyl-[acp] + NADP+ <=> trans-Hexadec-2-enoyl-[acp] + NADPH + H+ (R04970, EC 1.3.1.10, 1.3.1.104). Catalysed by enoyl-[acyl-carrier protein] reductase I: fabI; enoyl-[acyl-carrier protein] reductase III: fabL.

Fatty acid biosynthesis, initiation (module M00082, complete in this genome):
1) Acetyl-CoA <=> Malonyl-CoA. ATP + Acetyl-CoA + HCO3- <=> ADP + Orthophosphate + Malonyl-CoA (R00742, EC 6.4.1.2). Catalysed by acetyl-CoA carboxylase, biotin carboxylase subunit: accC (NCTC4823_01891), cfiB (NCTC4823_03428); acetyl-CoA carboxylase carboxyl transferase subunit alpha: accA (NCTC4823_01364); acetyl-CoA carboxylase carboxyl transferase subunit beta: accD (NCTC4823_01363); acetyl-CoA carboxylase biotin carboxyl carrier protein: accB_1 (NCTC4823_01890), yngHB (NCTC4823_02586), accB_2 (NCTC4823_03429).
2) Malonyl-CoA => Malonyl-[acyl-carrier protein]. Malonyl-CoA + Acyl-carrier protein <=> CoA + Malonyl-[acyl-carrier protein] (R01626, EC 2.3.1.39). Catalysed by [acyl-carrier-protein] S-malonyltransferase: fabD (NCTC4823_02516).
3) From the substrate of step 1: Acetyl-CoA => Acetyl-[acyl-carrier protein]. Reaction R01624. No gene is listed for this step.
4) Acetyl-[acyl-carrier protein] + Malonyl-[acyl-carrier protein] => Acetoacetyl-[acp]. Reaction R04355 (NCTC4823_02003, fabF), as in step 1 of module M00083.
* Alternative to steps 3-4: Acetyl-CoA + Malonyl-[acyl-carrier protein] => Acetoacetyl-[acp]. Acetyl-CoA + Malonyl-[acyl-carrier protein] <=> Acetoacetyl-[acp] + CoA + CO2 (R10707, EC 2.3.1.180). Catalysed by 3-oxoacyl-[acyl-carrier-protein] synthase III: fabH_1 (NCTC4823_02206), fabH_2 (NCTC4823_02785).

Further reactions:
* Hexadecanoic acid => Palmitoyl-CoA. ATP + Hexadecanoic acid + CoA <=> AMP + Palmitoyl-CoA + Diphosphate (R01280, EC 6.2.1.3). Catalysed by long-chain-fatty-acid---CoA ligase: fadD_3 (NCTC4823_01420), fadD_5 (NCTC4823_02825).
* Acyl-[acyl-carrier protein] + Malonyl-[acyl-carrier protein] => 3-Oxoacyl-[acyl-carrier protein]. Acyl-[acyl-carrier protein] + Malonyl-[acyl-carrier protein] <=> 3-Oxoacyl-[acyl-carrier protein] + CO2 + Acyl-carrier protein (R02768, EC 2.3.1.179). Catalysed by 3-oxoacyl-[acyl-carrier-protein] synthase II: NCTC4823_02003, fabF.
* 3-Oxoacyl-[acyl-carrier protein] <=> (3R)-3-Hydroxyacyl-[acyl-carrier protein]. (3R)-3-Hydroxyacyl-[acyl-carrier protein] + NADP+ <=> 3-Oxoacyl-[acyl-carrier protein] + NADPH + H+ (R02767, EC 1.1.1.100). Catalysed by 3-oxoacyl-[acyl-carrier protein] reductase: fabG_1, fabG_2, fabG_4, fabG_5, fabG_6, fabG_7.
* (3R)-3-Hydroxyacyl-[acyl-carrier protein] <=> trans-2,3-Dehydroacyl-[acyl-carrier protein]. (3R)-3-Hydroxyacyl-[acyl-carrier protein] <=> trans-2,3-Dehydroacyl-[acyl-carrier protein] + H2O (R10208, EC 4.2.1.59). Catalysed by 3-hydroxyacyl-[acyl-carrier-protein] dehydratase: fabZ_1, fabZ_2.
* trans-2,3-Dehydroacyl-[acyl-carrier protein] <=> Acyl-[acyl-carrier protein]. Acyl-[acyl-carrier protein] + NAD+ <=> trans-2,3-Dehydroacyl-[acyl-carrier protein] + NADH + H+ (R01403, EC 1.3.1.9). Catalysed by enoyl-[acyl-carrier protein] reductase I: fabI; enoyl-[acyl-carrier protein] reductase II: NCTC4823_02124.
* trans-2,3-Dehydroacyl-[acyl-carrier protein] <=> Acyl-[acyl-carrier protein]. Acyl-[acyl-carrier protein] + NADP+ <=> trans-2,3-Dehydroacyl-[acyl-carrier protein] + NADPH + H+ (R01404, EC 1.3.1.10, 1.3.1.104). Catalysed by enoyl-[acyl-carrier protein] reductase I: fabI; enoyl-[acyl-carrier protein] reductase III: fabL.
* Hexadecanoyl-[acp] + Malonyl-[acyl-carrier protein] => 3-Oxostearoyl-[acp]. Hexadecanoyl-[acp] + Malonyl-[acyl-carrier protein] <=> 3-Oxostearoyl-[acp] + Acyl-carrier protein + CO2 (R07762, EC 2.3.1.179). Catalysed by 3-oxoacyl-[acyl-carrier-protein] synthase II: NCTC4823_02003, fabF.
* 3-Oxostearoyl-[acp] <=> (3R)-3-Hydroxyoctadecanoyl-[acyl-carrier protein]. 3-Oxostearoyl-[acp] + NADPH + H+ <=> (3R)-3-Hydroxyoctadecanoyl-[acyl-carrier protein] + NADP+ (R07763, EC 1.1.1.100). Catalysed by 3-oxoacyl-[acyl-carrier protein] reductase: fabG_1, fabG_2, fabG_4, fabG_5, fabG_6, fabG_7.
* (3R)-3-Hydroxyoctadecanoyl-[acyl-carrier protein] <=> (2E)-Octadecenoyl-[acp]. (3R)-3-Hydroxyoctadecanoyl-[acyl-carrier protein] <=> (2E)-Octadecenoyl-[acp] + H2O (R07764, EC 2.3.1.-, 4.2.1.-). Catalysed by 3-hydroxyacyl-[acyl-carrier-protein] dehydratase: fabZ_1, fabZ_2.
* (2E)-Octadecenoyl-[acp] <=> Octadecanoyl-[acyl-carrier protein]. (2E)-Octadecenoyl-[acp] + NADH + H+ <=> Octadecanoyl-[acyl-carrier protein] + NAD+ (R07765, EC 1.3.1.9). Catalysed by enoyl-[acyl-carrier protein] reductase I: fabI; enoyl-[acyl-carrier protein] reductase II: NCTC4823_02124.
* Long-chain fatty acid => Long-chain acyl-CoA. ATP + Long-chain fatty acid + CoA <=> AMP + Diphosphate + Long-chain acyl-CoA (R00390, EC 6.2.1.3). Catalysed by long-chain-fatty-acid---CoA ligase: fadD_3, fadD_5.

Other genes on the map:
* acpP (NCTC4823_02514): acyl carrier protein [K02078]

Modules complete in this genome:
* beta-Oxidation, acyl-CoA synthesis (M00086)
* Fatty acid biosynthesis, initiation (M00082)
* Fatty acid biosynthesis, elongation (M00083)
